Organism: Setaria italica
Source: MapMan bin assignment (PLAZA 5.0)

Genes assigned to this bin (1):
- Seita.1G123800

MapMan bin: Redox homeostasis > tocopherol biosynthesis > tocopherol cyclase (VTE1/TC)
Identifier: 10.6.5
Parent bin: Redox homeostasis > tocopherol biosynthesis
